A KEGG organism pathway
Organism: Pseudomonas plecoglossicida (Prokaryotes > Bacteria > other Gammaproteobacteria > Pseudomonas)
Genes are placed on KEGG's reference pathway by orthology. The organism may not use every step.

Reaction sequence 1
(1) L-Glutamate => N-Acetyl-L-glutamate. Acetyl-CoA + L-Glutamate <=> CoA + N-Acetyl-L-glutamate (R00259, EC 2.3.1.1). Catalysed by glutamate N-acetyltransferase / amino-acid N-acetyltransferase: RK21_00176; amino-acid N-acetyltransferase: RK21_04813.
(2) N-Acetyl-L-glutamate => N-Acetyl-L-glutamate 5-phosphate. ATP + N-Acetyl-L-glutamate <=> ADP + N-Acetyl-L-glutamate 5-phosphate (R02649, EC 2.7.2.8). Catalysed by acetylglutamate kinase: RK21_04923.
(3) N-Acetyl-L-glutamate 5-phosphate => N-Acetyl-L-glutamate 5-semialdehyde. N-Acetyl-L-glutamate 5-semialdehyde + Orthophosphate + NADP+ <=> N-Acetyl-L-glutamate 5-phosphate + NADPH + H+ (R03443, EC 1.2.1.38). Catalysed by N-acetyl-gamma-glutamyl-phosphate reductase: RK21_04585, RK21_01516.
(4) N-Acetyl-L-glutamate 5-semialdehyde => N-Acetylornithine. N-Acetylornithine + 2-Oxoglutarate <=> N-Acetyl-L-glutamate 5-semialdehyde + L-Glutamate (R02283, EC 2.6.1.11). Catalysed by acetylornithine/N-succinyldiaminopimelate aminotransferase: RK21_04646.
(5) N-Acetylornithine => L-Ornithine. N-Acetylornithine + H2O <=> Acetate + L-Ornithine (R00669, EC 3.5.1.16). Catalysed by acetylornithine deacetylase: RK21_04814, RK21_01579. Alternatively: N-Acetylornithine + L-Glutamate <=> L-Ornithine + N-Acetyl-L-glutamate (R02282, EC 2.3.1.35). Catalysed by glutamate N-acetyltransferase / amino-acid N-acetyltransferase: RK21_00176.

Reaction sequence 2
(1) Carbamoyl phosphate + L-Ornithine => L-Citrulline. Carbamoyl phosphate + L-Ornithine <=> Orthophosphate + L-Citrulline (R01398, EC 2.1.3.3). Catalysed by ornithine carbamoyltransferase: RK21_00351, RK21_03972.
(2) L-Citrulline + L-Aspartate => N-(L-Arginino)succinate. ATP + L-Citrulline + L-Aspartate <=> AMP + Diphosphate + N-(L-Arginino)succinate (R01954, EC 6.3.4.5). Catalysed by argininosuccinate synthase: RK21_00360.
(3) N-(L-Arginino)succinate => L-Arginine + Fumarate. N-(L-Arginino)succinate <=> Fumarate + L-Arginine (R01086, EC 4.3.2.1). Catalysed by argininosuccinate lyase: RK21_05283.

Reaction sequence 3 (genes listed for only part of it)
(1) Ammonia => L-Glutamine. ATP + L-Glutamate + Ammonia <=> ADP + Orthophosphate + L-Glutamine (R00253, EC 6.3.1.2). Catalysed by glutamine synthetase: RK21_04933, RK21_00697, RK21_04810, RK21_04811, RK21_05470, RK21_00600, RK21_01480, RK21_01895, RK21_02641.
(2) L-Glutamine => Carbamoyl phosphate. 2 ATP + L-Glutamine + HCO3- + H2O <=> 2 ADP + Orthophosphate + L-Glutamate + Carbamoyl phosphate (R00575, EC 6.3.5.5). Catalysed by carbamoyl-phosphate synthase large subunit: RK21_05856; carbamoyl-phosphate synthase small subunit: RK21_05855.
(3) Carbamoyl phosphate => L-Citrulline. Reaction R01398 (RK21_00351, RK21_03972), as in step 1 of reaction sequence 2.
(4) L-Citrulline => N-(L-Arginino)succinate. Reaction R01954 (RK21_00360), as in step 2 of reaction sequence 2.
(5) N-(L-Arginino)succinate => L-Arginine. Reaction R01086 (RK21_05283), as in step 3 of reaction sequence 2.
(6) L-Arginine => CO2 + Ammonia. Reaction R13308. No gene is listed for this step.

Further reactions
- N-Acetyl-L-citrulline => L-Citrulline. N-Acetyl-L-citrulline + H2O <=> Acetate + L-Citrulline (R09107, EC 3.5.1.16). Catalysed by acetylornithine deacetylase: RK21_04814, RK21_01579.
- L-Glutamate <=> Ammonia. L-Glutamate + NAD+ + H2O <=> 2-Oxoglutarate + Ammonia + NADH + H+ (R00243, EC 1.4.1.2). Catalysed by glutamate dehydrogenase: RK21_03356.
- Ammonia <=> Carbamoyl phosphate. ATP + Ammonia + HCO3- <=> ADP + Carbamoyl phosphate + H2O (R00150, EC 2.7.2.2). Catalysed by carbamate kinase: RK21_03973.
- L-Glutamate <=> Ammonia. L-Glutamate + NADP+ + H2O <=> 2-Oxoglutarate + Ammonia + NADPH + H+ (R00248, EC 1.4.1.4). Catalysed by glutamate dehydrogenase (NADP+): RK21_04339.
- L-Arginine <=> L-Citrulline. L-Arginine + H2O <=> L-Citrulline + Ammonia (R00552, EC 3.5.3.6). Catalysed by arginine deiminase: RK21_03971.
- L-Glutamine => Ammonia. L-Glutamine + H2O <=> L-Glutamate + Ammonia (R00256, EC 3.5.1.2, 3.5.1.38, 6.3.5.5). Catalysed by glutaminase: RK21_02806; carbamoyl-phosphate synthase large subunit: RK21_05856; carbamoyl-phosphate synthase small subunit: RK21_05855; glutamin-(asparagin-)ase: RK21_03012.
- Urea => Ammonia + HCO3-. Urea + 2 H2O <=> HCO3- + 2 Ammonia (R13420, EC 3.5.1.5). Catalysed by urease subunit alpha: RK21_02397; urease subunit beta: RK21_02398; urease subunit gamma: RK21_02399.
- 2-Oxoglutarate => L-Glutamate. L-Alanine + 2-Oxoglutarate <=> Pyruvate + L-Glutamate (R00258, EC 2.6.1.2). Catalysed by alanine-synthesizing transaminase: RK21_03521.

Compounds on the reference map, across all species
CO2; Ammonia; L-Glutamate; 2-Oxoglutarate; L-Aspartate; L-Arginine; L-Glutamine; L-Ornithine; Urea; Fumarate; Carbamoyl phosphate; L-Citrulline; N-Acetylornithine; N-Acetyl-L-glutamate; Urea-1-carboxylate; N-Acetyl-L-glutamate 5-semialdehyde; N-(L-Arginino)succinate; N-Acetyl-L-glutamate 5-phosphate; N-Acetyl-L-citrulline; LysW-L-glutamate; LysW-L-glutamyl 5-phosphate; LysW-L-glutamate 5-semialdehyde; LysW-L-ornithine

The pathway described above: Arginine biosynthesis - Pseudomonas plecoglossicida
KEGG pathway ppj00220
Class: Metabolism > Amino acid metabolism

Modules complete in this genome
- Ornithine biosynthesis, glutamate => ornithine (M00028)
- Arginine biosynthesis, ornithine => arginine (M00844)

Related pathways
- Citrate cycle (TCA cycle); Pyrimidine metabolism; Alanine, aspartate and glutamate metabolism; Arginine and proline metabolism; D-Amino acid metabolism; Nitrogen metabolism
